(1,4)-β-D-xylan degradation

Organism: Saccharum spontaneum
Source: WildsugarcaneCyc enzyme list, placed on PMN pathways by enzyme name (computationally predicted pathway/genome database)

Reaction steps:
1. a (1→4)-β-D-xylan + n H2O => n (1->4)-β-D-xylan oligosaccharide (EC 3.2.1.8; 3.2.1.8-RXN)
   enzyme: endo-1,4-beta-xylanase, encoded by SSPON.04G0011820-2C, SSPON.01G0025200-1A, SSPON.01G0025280-1T, SSPON.01G0025200-2C, SSPON.04G0011820-3D, SSPON.01G0005590-3D, SSPON.03G0019710-1A, SSPON.03G0019740-1A, SSPON.01G0025280-3D, SSPON.01G0005590-2B, SSPON.01G0035680-1B, SSPON.05G0013560-1A, SSPON.01G0037130-1B, SSPON.01G0037130-1T, SSPON.05G0013560-2B, SSPON.02G0019240-1A, SSPON.03G0019710-2B, SSPON.03G0019740-2B, SSPON.02G0023410-1A, SSPON.01G0025280-2B, SSPON.05G0013560-3C, SSPON.02G0036630-1B, SSPON.05G0013560-4D, SSPON.01G0037130-2C, SSPON.02G0019240-2B, SSPON.06G0007790-1A, SSPON.03G0019740-3C, SSPON.03G0019710-1P, SSPON.03G0019740-4D, SSPON.02G0023410-2C, SSPON.01G0005590-1A, SSPON.01G0005590-1P, SSPON.04G0011820-1A, SSPON.02G0019240-3D, SSPON.02G0023410-3D
2. a (1->4)-β-D-xylan oligosaccharide + n H2O => n β-D-xylopyranose (EC 3.2.1.37; 3.2.1.37-RXN)
   no enzyme is linked to this step in the database

Genes (35): SSPON.04G0011820-2C, SSPON.01G0025200-1A, SSPON.01G0025280-1T, SSPON.01G0025200-2C, SSPON.04G0011820-3D, SSPON.01G0005590-3D, SSPON.03G0019710-1A, SSPON.03G0019740-1A, SSPON.01G0025280-3D, SSPON.01G0005590-2B, SSPON.01G0035680-1B, SSPON.05G0013560-1A, SSPON.01G0037130-1B, SSPON.01G0037130-1T, SSPON.05G0013560-2B, SSPON.02G0019240-1A, SSPON.03G0019710-2B, SSPON.03G0019740-2B, SSPON.02G0023410-1A, SSPON.01G0025280-2B, SSPON.05G0013560-3C, SSPON.02G0036630-1B, SSPON.05G0013560-4D, SSPON.01G0037130-2C, SSPON.02G0019240-2B, SSPON.06G0007790-1A, SSPON.03G0019740-3C, SSPON.03G0019710-1P, SSPON.03G0019740-4D, SSPON.02G0023410-2C, SSPON.01G0005590-1A, SSPON.01G0005590-1P, SSPON.04G0011820-1A, SSPON.02G0019240-3D, SSPON.02G0023410-3D

Identifier: PWY-6717
Pathway class: Glycan Degradation; Xylan Degradation
Evidence in the reference record: computational

Summary (from the reference record of this pathway):
Xylan is found in the cell walls of plants and some green and red algae, and is the major constituent of hemicellulose. By far the more common type of xylan is a (1→4)-β-D-xylan, a linear polymer of β-D-xylopyranose residues linked by (1→4) glycosidic bonds. This polysaccharide backbone is often decorated by additional sugars, forming complex polymers such as arabinoxylan and glucuronoxylan. Arabinoxylans have been identified in wheat, rye, barley, oat, rice, sorghum, as well as in some other plants: pangola grass, bamboo shoots and rye grass. Glucuronoxylans and glucuronoarabinoxylans are located mainly in the secondary wall and function as an adhesive by forming covalent and non-covalent bonds with lignin, cellulose and other polymers essential to the integrity of the cell wall. Angiosperm (hardwood) glucuronoxylans also have a high rate of substitution (70–80%) by acetyl groups, at position 2 and/or 3 of the β-D-xylopyranosyl The degradation of cell wall is immensely important in industrial production as a supplement in animal feed, food and beverages, textiles, bleaching and production of biofuels. The main enzymes involved in xylan degradation are the xylanases. These enzymes are produced mainly by microorganisms that break down plant cell walls, but are also present in marine algae, protozoans, crustaceans, insects, snails and seeds of land plants [PMID 9118232]. The principle source of xylanases for the industry are filamentous fungi, since they secrete these enzymes into the medium and their xylanase levels are very high [PMID 15944805]. In recent years there has been a focus on xylanases from extremophiles that can withstand high temperatures and extreme pH found during industrial processes [PMID 21120468]. Due to the complex structure of xylan polymers, degradation requires a number of different types of enzymes working in tandem. These include endoxylanases (EC 3.2.1.8, endo-1,4-β-xylanase; EC 3.2.1.136, glucuronoarabinoxylan endo-1,4-β-xylanase), β-xylosidases (EC 3.2.1.156, oligosaccharide reducing-end xylanase; EC 3.2.1.37, xylan 1,4-β-xylosidase), ferulate esterases (EC 3.1.1.73), acetylxylan esterases (EC 3.1.1.72), α-glucuronidases (EC 3.2.1.139), arabinases (EC 3.2.1.99 and arabinofuranosidases (EC 3.2.1.55).
